Organism: Botryotinia convoluta. Proteins placed by automatic annotation (unreviewed entries).

Member: succinate-semialdehyde dehydrogenase (NAD(+)) (EC 1.2.1.24); succinate-semialdehyde dehydrogenase [NAD(P)(+)] (EC 1.2.1.16); succinate-semialdehyde dehydrogenase (NADP(+)) (EC 1.2.1.79). Genes: BCON_0104g00110 (A0A4Z1I1J6)
  succinate semialdehyde + NAD(+) + H2O = succinate + NADH + 2 H(+) [RHEA:13217]
  succinate semialdehyde + NADP(+) + H2O = succinate + NADPH + 2 H(+) [RHEA:13213]

Pathway: 4-aminobutanoate degradation (amino-acid degradation) in Botryotinia convoluta.
